Organism: Ferroglobus placidus DSM 10642, genome GCF_000025505.1 (Euryarchaeota); 13 of 21 orthologous groups of one pathway present.

- SUI1, Translation initiation factor 1 (eIF-1/SUI1) (COG0023): FERP_RS00785 (WP_012964692.1, 102 aa)
- Efp, Translation elongation factor P (EF-P)/translation initiation factor 5A (eIF-5A) (COG0231): FERP_RS01030 (WP_012964737.1, 127 aa)
- InfA, Translation initiation factor IF-1 (COG0361): FERP_RS03880 (WP_012965287.1, 96 aa)
- FusA, Translation elongation factor EF-G, a GTPase (COG0480): FERP_RS03765 (WP_012965268.1, 728 aa)
- InfB, Translation initiation factor IF-2, a GTPase (COG0532): FERP_RS03080 (WP_012965134.1, 588 aa)
- SUI2, Translation initiation factor 2, alpha subunit (eIF-2alpha) (COG1093): FERP_RS04415 (WP_012965392.1, 265 aa)
- GCD2, Translation initiation factor 2B subunit, eIF-2B alpha/beta/delta family (COG1184): FERP_RS12385 (WP_012966917.1, 313 aa)
- eRF1, Peptide chain release factor 1 (eRF1) (COG1503): FERP_RS09965 (WP_012966460.1, 405 aa)
- GCD7, Translation initiation factor 2, beta subunit (eIF-2beta)/eIF-5 N-terminal domain (COG1601): FERP_RS09475 (WP_012966366.1, 135 aa)
- TIF6, Translation initiation factor 6 (eIF-6) (COG1976): FERP_RS00150 (WP_012964570.1, 218 aa)
- EFB1, Translation elongation factor EF-1beta (COG2092): FERP_RS04085 (WP_012965327.1, 88 aa)
- TEF1, Translation elongation factor EF-1alpha (GTPase) (COG5256): FERP_RS12200 (WP_012966883.1, 423 aa)
- GCD11, Translation initiation factor 2, gamma subunit (eIF-2gamma, GTPase) (COG5257): FERP_RS08195 (WP_012966130.1, 408 aa)
Not found in this genome: TufA (COG0050), Pth (COG0193), PrfA (COG0216), Tsf (COG0264), InfC (COG0290), PrfB (COG1186), SelB (COG3276), PrfC (COG4108)

Pathway or system: Translation factors.
